# Porphyrin metabolism - Anguilla rostrata (American eel)
KEGG pathway arot00860
Organism: Anguilla rostrata (American eel) (Eukaryotes > Animals > Fishes > other Teleostei)
Genes are placed on KEGG's reference pathway by orthology. The organism may not use every step.
Class: Metabolism > Metabolism of cofactors and vitamins

Porphyrins are a group of chemical compounds with the backbone ring structure consisting of four linked pyrrole units. Metal complexes of porphyrins, as well as those of corrinoids with the one-carbon shorter ring structure, play important biological roles. They include iron-containing heme, magnesium-containing chlorophyll, nickel-containing coenzyme F430 and cobalt-containing cobamide (such as vitamin B12 coenzyme) as shown in this map.

Heme biosynthesis, animals and fungi, glycine => heme (module M00868, complete in this genome)
1. Glycine => 5-Aminolevulinate. Succinyl-CoA + Glycine <=> 5-Aminolevulinate + CoA + CO2 (R00830, EC 2.3.1.37). Catalysed by 5-aminolevulinate synthase: alas2 (135234725), 135235119, alas1 (135238012).
2. 5-Aminolevulinate => Porphobilinogen. 2 5-Aminolevulinate <=> Porphobilinogen + 2 H2O (R00036, EC 4.2.1.24). Catalysed by porphobilinogen synthase: alad (135240067).
3. Porphobilinogen => Hydroxymethylbilane. 4 Porphobilinogen + H2O <=> Hydroxymethylbilane + 4 Ammonia (R00084, EC 2.5.1.61). Catalysed by hydroxymethylbilane synthase: 135235600, hmbsa (135263197).
4. Hydroxymethylbilane => Uroporphyrinogen III. Hydroxymethylbilane <=> Uroporphyrinogen III + H2O (R03165, EC 4.2.1.75). Catalysed by uroporphyrinogen-III synthase: uros (135247366).
5. Uroporphyrinogen III => Coproporphyrinogen III. Uroporphyrinogen III <=> Coproporphyrinogen III + 4 CO2 (R03197, EC 4.1.1.37). Catalysed by uroporphyrinogen decarboxylase: urod (135258304).
6. Coproporphyrinogen III => Protoporphyrinogen IX. Coproporphyrinogen III + Oxygen <=> Protoporphyrinogen IX + 2 CO2 + 2 H2O (R03220, EC 1.3.3.3). Catalysed by coproporphyrinogen III oxidase: cpox (135240587).
7. Protoporphyrinogen IX => Protoporphyrin. Protoporphyrinogen IX + 3 Oxygen <=> Protoporphyrin + 3 Hydrogen peroxide (R03222, EC 1.3.3.4). Catalysed by protoporphyrinogen/coproporphyrinogen III oxidase: ppox (135237736).
8. Protoporphyrin => Heme. Protoporphyrin + Fe2+ <=> Heme + 2 H+ (R00310, EC 4.98.1.1). Catalysed by protoporphyrin/coproporphyrin ferrochelatase: fech (135239635).

Heme biosynthesis, bacteria, glutamyl-tRNA => coproporphyrin III => heme (module M00926, partly present)
1. L-Glutamyl-tRNA(Glu) => (S)-4-Amino-5-oxopentanoate. Reaction R04109. No gene is listed for this step.
2. (S)-4-Amino-5-oxopentanoate => 5-Aminolevulinate. Reaction R02272. No gene is listed for this step.
3. 5-Aminolevulinate => Porphobilinogen. Reaction R00036 (alad), as in step 2 of module M00868.
4. Porphobilinogen => Hydroxymethylbilane. Reaction R00084 (135235600, hmbsa), as in step 3 of module M00868.
5. Hydroxymethylbilane => Uroporphyrinogen III. Reaction R03165 (uros), as in step 4 of module M00868.
6. Uroporphyrinogen III => Coproporphyrinogen III. Reaction R03197 (urod), as in step 5 of module M00868.
7. Coproporphyrinogen III => Coproporphyrin III. Coproporphyrinogen III + 3 Oxygen <=> Coproporphyrin III + 3 Hydrogen peroxide (R04178, EC 1.3.3.15). Catalysed by protoporphyrinogen/coproporphyrinogen III oxidase: ppox.
8. Coproporphyrin III => Fe-coproporphyrin III. Fe-coproporphyrin III + 2 H+ <=> Coproporphyrin III + Fe2+ (R11329, EC 4.99.1.9). Catalysed by protoporphyrin/coproporphyrin ferrochelatase: fech.
9. Fe-coproporphyrin III => Heme. Reaction R11522. No gene is listed for this step.

Further reactions
L-Glutamate => L-Glutamyl-tRNA(Glu). tRNA(Glu) + L-Glutamate + ATP <=> L-Glutamyl-tRNA(Glu) + Diphosphate + AMP (R05578, EC 6.1.1.17). Catalysed by glutamyl-tRNA synthetase: ears2 (135248135); bifunctional glutamyl/prolyl-tRNA synthetase: eprs1 (135238434).
Cob(II)yrinate a,c diamide => Adenosyl cobyrinate a,c diamide. 2 ATP + 2 Cob(II)yrinate a,c diamide + [Reduced NADPH---hemoprotein reductase] <=> 2 Triphosphate + 2 Adenosyl cobyrinate a,c diamide + [Oxidized NADPH---hemoprotein reductase] (R12184, EC 2.5.1.17). Catalysed by cob(I)alamin adenosyltransferase: mmab (135264731).
Cob(I)yrinate a,c diamide => Adenosyl cobyrinate a,c diamide. Cob(I)yrinate a,c diamide + ATP <=> Adenosyl cobyrinate a,c diamide + Triphosphate (R05220, EC 2.5.1.17). Catalysed by cob(I)alamin adenosyltransferase: mmab.
Uroporphyrinogen I => Coproporphyrinogen I. Uroporphyrinogen I <=> Coproporphyrinogen I + 4 CO2 (R04972, EC 4.1.1.37). Catalysed by uroporphyrinogen decarboxylase: urod.
Heme <=> Biliverdin + Fe2+. Heme + 3 [Reduced NADPH---hemoprotein reductase] + 3 Oxygen <=> Biliverdin + CO + Fe2+ + 3 [Oxidized NADPH---hemoprotein reductase] + 3 H2O (R00311, EC 1.14.14.18). Catalysed by heme oxygenase 1: hmox1a (135242916), 135248903.
Fe2+ => Fe3+. Oxygen + 4 Fe2+ + 4 H+ <=> 4 Fe3+ + 2 H2O (R00078, EC 1.16.3.1). Catalysed by ceruloplasmin: cp (135252277); frataxin: fxn (135233398).
Biliverdin => Bilirubin. Bilirubin + NAD+ <=> Biliverdin + NADH + H+ (R02391, EC 1.3.1.24). Catalysed by biliverdin reductase: blvra (135260668); biliverdin reductase / flavin reductase: blvrb (135236095).
Bilirubin => Bilirubin beta-diglucuronide. 2 UDP-glucuronate + Bilirubin <=> 2 UDP + Bilirubin beta-diglucuronide (R02389, EC 2.4.1.17). Catalysed by glucuronosyltransferase: 135241961, 135241963.
Bilirubin beta-diglucuronide => D-Urobilinogen. Bilirubin beta-diglucuronide + 2 H2O + 3 Reduced acceptor <=> D-Urobilinogen + 2 D-Glucuronate + 3 Acceptor (R04979, EC 3.2.1.31). Catalysed by beta-glucuronidase: gusb (135263820).
Biliverdin => Bilirubin. Bilirubin + NADP+ <=> Biliverdin + NADPH + H+ (R02393, EC 1.3.1.24). Catalysed by biliverdin reductase: blvra; biliverdin reductase / flavin reductase: blvrb.
Heme => Cytochrome c. Cytochrome c <=> Apocytochrome c + Heme (R02480, EC 4.4.1.17). Catalysed by cytochrome c heme-lyase: 135253208.
Heme => Heme O. Heme + H2O + trans,trans-Farnesyl diphosphate <=> Heme O + Diphosphate (R07411, EC 2.5.1.141). Catalysed by heme o synthase: cox10 (135248589).
Heme O => Heme A. Heme O + H2O + 2 Acceptor <=> Heme A + 2 Reduced acceptor (R07412, EC 1.17.99.9). Catalysed by heme a synthase: cox15 (135244388).
Cob(I)alamin => Cobamide coenzyme. ATP + Cob(I)alamin <=> Triphosphate + Cobamide coenzyme (R01492, EC 2.5.1.17). Catalysed by cob(I)alamin adenosyltransferase: mmab.
Cobinamide => Adenosyl cobinamide. ATP + Cobinamide <=> Triphosphate + Adenosyl cobinamide (R07268, EC 2.5.1.17). Catalysed by cob(I)alamin adenosyltransferase: mmab.

Modules complete in this genome
Heme biosynthesis, animals and fungi, glycine => heme (M00868)
